DNA replication in Vibrio halioticoli NBRC 102217

Class: Genetic information processing. Proteins placed by automatic annotation (unreviewed entries).

Member: ribonucleoside-diphosphate reductase (EC 1.17.4.1). Genes: nrdA (VHA01S_009_00580, V5FFT3)
  a 2'-deoxyribonucleoside 5'-diphosphate + [thioredoxin]-disulfide + H2O = a ribonucleoside 5'-diphosphate + [thioredoxin]-dithiol [RHEA:23252]
Other members. Genes: nrdB (VHA01S_009_00590, V5FIF2)
